Organism: Eucalyptus grandis
Source: MapMan bin assignment (PLAZA 5.0)

Genes assigned to this bin (1):
- LOC104417677 (pachytene checkpoint protein 2 homolog)

MapMan bin: Cell cycle organisation > mitosis and meiosis > meiotic recombination > meiotic crossover > class I interference-sensitive crossover pathway > pachytene checkpoint protein (PCH2/CRC1)
Identifier: 13.3.5.5.1.7
Parent bin: Cell cycle organisation > mitosis and meiosis > meiotic recombination > meiotic crossover > class I interference-sensitive crossover pathway
